One subsystem of AGORA2 Shewanella halifaxensis HAW EB4, a genome-scale metabolic model of Shewanella halifaxensis HAW EB4, version 2.01: 9 reactions and 14 genes.

- 2 Acetyl-CoA <=> Acetoacetyl-CoA + CoA in the cytosol. Acetyl Coenzyme A C-Acetyltransferase (EC 2.3.1.9), encoded by Shewanella_halifaxensis_HAW_EB4__.RAST.CDS.3074 or (Shewanella_halifaxensis_HAW_EB4__.RAST.CDS.2290 or Shewanella_halifaxensis_HAW_EB4__.RAST.CDS.15 or Shewanella_halifaxensis_HAW_EB4__.RAST.CDS.2858 or Shewanella_halifaxensis_HAW_EB4__.RAST.CDS.2938 or Shewanella_halifaxensis_HAW_EB4__.RAST.CDS.2279) or (Shewanella_halifaxensis_HAW_EB4__.RAST.CDS.2858 or Shewanella_halifaxensis_HAW_EB4__.RAST.CDS.2938 or Shewanella_halifaxensis_HAW_EB4__.RAST.CDS.2279 or Shewanella_halifaxensis_HAW_EB4__.RAST.CDS.3158 or Shewanella_halifaxensis_HAW_EB4__.RAST.CDS.2290 or Shewanella_halifaxensis_HAW_EB4__.RAST.CDS.15 or Shewanella_halifaxensis_HAW_EB4__.RAST.CDS.2269).
- chorismate + L-glutamine => anthranilate + L-glutamate + H+ + Pyruvate in the cytosol. anthranilate synthase (EC 4.1.3.27), encoded by Shewanella_halifaxensis_HAW_EB4__.RAST.CDS.1768 and Shewanella_halifaxensis_HAW_EB4__.RAST.CDS.1769.
- anthranilate + 5-Phospho-alpha-D-ribose 1-diphosphate => Diphosphate + N-(5-Phospho-D-ribosyl)anthranilate in the cytosol. anthranilate phosphoribosyltransferase (EC 2.4.2.18), encoded by Shewanella_halifaxensis_HAW_EB4__.RAST.CDS.1767.
- N-(5-Phospho-D-ribosyl)anthranilate <=> 1-(2-Carboxyphenylamino)-1-deoxy-D-ribulose 5-phosphate in the cytosol. phosphoribosylanthranilate isomerase (EC 5.3.1.24), encoded by Shewanella_halifaxensis_HAW_EB4__.RAST.CDS.1766.
- 1-(2-Carboxyphenylamino)-1-deoxy-D-ribulose 5-phosphate + H+ => C-(3-Indolyl)-glycerol 3-phosphate + CO2 + H2O in the cytosol. indole-3-glycerol-phosphate synthase (EC 4.1.1.48), encoded by Shewanella_halifaxensis_HAW_EB4__.RAST.CDS.1766.
- C-(3-Indolyl)-glycerol 3-phosphate + L-serine => Glyceraldehyde 3-phosphate + H2O + L-tryptophan in the cytosol. tryptophan synthase (indoleglycerol phosphate) (EC 4.2.1.20), encoded by Shewanella_halifaxensis_HAW_EB4__.RAST.CDS.1764 and Shewanella_halifaxensis_HAW_EB4__.RAST.CDS.1765.
- C-(3-Indolyl)-glycerol 3-phosphate <=> Glyceraldehyde 3-phosphate + Indole in the cytosol. (1S,2R)-1-C-(indol-3-yl)glycerol 3-phosphate (EC 4.2.1.20), encoded by Shewanella_halifaxensis_HAW_EB4__.RAST.CDS.1764 and Shewanella_halifaxensis_HAW_EB4__.RAST.CDS.1765.
- Indole + L-serine => H2O + L-tryptophan in the cytosol. tryptophan synthase (indole) (EC 4.2.1.122, 4.2.1.20), encoded by Shewanella_halifaxensis_HAW_EB4__.RAST.CDS.1765 and Shewanella_halifaxensis_HAW_EB4__.RAST.CDS.1764.
- chorismate + Ammonium => anthranilate + H2O + H+ + Pyruvate in the cytosol. anthranilate synthase 2 (EC 4.1.3.27), encoded by Shewanella_halifaxensis_HAW_EB4__.RAST.CDS.1769 and Shewanella_halifaxensis_HAW_EB4__.RAST.CDS.1768.

Genes: Shewanella_halifaxensis_HAW_EB4__.RAST.CDS.3074, Shewanella_halifaxensis_HAW_EB4__.RAST.CDS.2290, Shewanella_halifaxensis_HAW_EB4__.RAST.CDS.15, Shewanella_halifaxensis_HAW_EB4__.RAST.CDS.2858, Shewanella_halifaxensis_HAW_EB4__.RAST.CDS.2938, Shewanella_halifaxensis_HAW_EB4__.RAST.CDS.2279, Shewanella_halifaxensis_HAW_EB4__.RAST.CDS.3158, Shewanella_halifaxensis_HAW_EB4__.RAST.CDS.2269, Shewanella_halifaxensis_HAW_EB4__.RAST.CDS.1767, Shewanella_halifaxensis_HAW_EB4__.RAST.CDS.1768, Shewanella_halifaxensis_HAW_EB4__.RAST.CDS.1769, Shewanella_halifaxensis_HAW_EB4__.RAST.CDS.1766, Shewanella_halifaxensis_HAW_EB4__.RAST.CDS.1764, Shewanella_halifaxensis_HAW_EB4__.RAST.CDS.1765

Subsystem: Tryptophan metabolism